Organism: Changpingibacter yushuensis JY-X040, genome GCF_014041995.1 (Actinomycetota); 9 of 11 orthologous groups of one pathway present.

- Cdd, Cytidine deaminase (COG0295; EC 3.5.4.5): H2O17_RS03725 (WP_182050404.1, 141 aa)
- SsnA, Cytosine deaminase (COG0402; EC 3.5.4.1): H2O17_RS09370 (WP_182049428.1, 424 aa)
- Upp, Uracil phosphoribosyltransferase (COG0035; EC 2.4.2.9): H2O17_RS00645 (WP_182049883.1, 212 aa)
- PyrR, Uracil phosphoribosyltransferase (COG2065; EC 2.4.2.9): H2O17_RS06615 (WP_182048970.1, 182 aa)
- Udk, Uridine kinase (COG0572; EC 2.7.1.48): H2O17_RS02845 (WP_182050242.1, 204 aa), H2O17_RS09890 (WP_246311232.1, 209 aa)
- DeoA, Thymidine phosphorylase (COG0213; EC 2.4.2.4): H2O17_RS03730 (WP_182050405.1, 430 aa)
- NrdB, Ribonucleotide reductase beta subunit (COG0208; EC 1.17.4.1): H2O17_RS11225 (WP_182049746.1, 325 aa)
- NrdA, Ribonucleotide reductase alpha subunit (COG0209; EC 1.17.4.1): H2O17_RS11265 (WP_246311254.1, 717 aa)
- Tdk, Thymidine kinase (COG1435; EC 2.7.1.21): H2O17_RS07055 (WP_182049048.1, 214 aa)
Not found in this genome: Udp (COG2820), URH1 (COG1957)

Pathway or system: Pyrimidine salvage.
